Organism: Aquimixticola soesokkakensis. Proteins placed by automatic annotation (unreviewed entries).

Member: thymidylate synthase (EC 2.1.1.45). Genes: thyA2 (AQS8620_02143, A0A1Y5SWS1)
  dUMP + (6R)-5,10-methylene-5,6,7,8-tetrahydrofolate = 7,8-dihydrofolate + dTMP [RHEA:12104]

Pathway: dTTP biosynthesis (pyrimidine metabolism) in Aquimixticola soesokkakensis.
